# LOC_Os03g09170 targets (part 4 of 10)

Organism: Oryza sativa Japonica Group
Source: PlantRegMap

Genes with the motif in their promoter, continued:
LOC_Os01g56990, LOC_Os10g10904, LOC_Os12g07010, LOC_Os01g19320, LOC_Os10g28520, LOC_Os01g47780, LOC_Os02g12120, LOC_Os08g14770, LOC_Os07g25360, LOC_Os02g35500, LOC_Os07g08810, LOC_Os12g19760, LOC_Os07g17520, LOC_Os10g37490, LOC_Os01g58400, LOC_Os06g50733, LOC_Os06g33060, LOC_Os05g18250, LOC_Os04g51050, LOC_Os01g50934, LOC_Os02g30450, LOC_Os08g16670, LOC_Os12g01640, LOC_Os11g26660, LOC_Os09g26610,
LOC_Os07g38850, LOC_Os09g25620, LOC_Os07g01100, LOC_Os09g32200, LOC_Os01g22070, LOC_Os09g32590, LOC_Os08g05100, LOC_Os11g26420, LOC_Os01g58350, LOC_Os04g56995, LOC_Os06g04820, LOC_Os10g39980, LOC_Os06g10940, LOC_Os06g13270, LOC_Os07g33520, LOC_Os05g37680, LOC_Os08g29340, LOC_Os01g60480, LOC_Os12g04390, LOC_Os01g55850, LOC_Os07g26740, LOC_Os09g39100, LOC_Os02g18460, LOC_Os05g34470, LOC_Os09g34910,
LOC_Os03g41640, LOC_Os02g12700, LOC_Os12g17130, LOC_Os08g41860, LOC_Os10g01540, LOC_Os02g28720, LOC_Os03g19480, LOC_Os11g05930, LOC_Os05g51820, LOC_Os09g01500, LOC_Os11g03890, LOC_Os05g12060, LOC_Os05g16100, LOC_Os03g11170, LOC_Os01g18470, LOC_Os04g41900, LOC_Os10g38550, LOC_Os02g38180, LOC_Os02g39470, LOC_Os04g55330, LOC_Os03g48810, LOC_Os04g46894, LOC_Os08g36560, LOC_Os10g27320, LOC_Os03g24184,
LOC_Os02g38430, LOC_Os11g08740, LOC_Os03g11800, LOC_Os12g13620, LOC_Os03g63490, LOC_Os05g32060, LOC_Os07g20140, LOC_Os02g19180, LOC_Os06g30620, LOC_Os05g45940, LOC_Os02g39380, LOC_Os01g46580, LOC_Os09g21150, LOC_Os07g01650, LOC_Os01g65610, LOC_Os06g06540, LOC_Os09g32830, LOC_Os10g08850, LOC_Os03g07739, LOC_Os07g30469, LOC_Os02g02424, LOC_Os06g24910, LOC_Os02g14980, LOC_Os01g10900, LOC_Os11g02600,
LOC_Os08g14900, LOC_Os01g33830, LOC_Os11g31470, LOC_Os12g35490, LOC_Os08g16740, LOC_Os02g29480, LOC_Os12g08160, LOC_Os04g37460, LOC_Os02g05730, LOC_Os07g35860, LOC_Os12g31270, LOC_Os03g62360, LOC_Os03g60730, LOC_Os05g40220, LOC_Os04g18110, LOC_Os02g09290, LOC_Os10g20640, LOC_Os03g19800, LOC_Os07g39470, LOC_Os12g12020, LOC_Os03g11160, LOC_Os01g42640, LOC_Os06g17460, LOC_Os06g12490, LOC_Os05g20390,
LOC_Os06g48650, LOC_Os06g12360, LOC_Os02g43320, LOC_Os01g13500, LOC_Os02g57470, LOC_Os01g69090, LOC_Os04g28970, LOC_Os01g73540, LOC_Os11g05730, LOC_Os07g30240, LOC_Os03g62860, LOC_Os03g59760, LOC_Os11g32310, LOC_Os02g58260, LOC_Os07g24100, LOC_Os01g37920, LOC_Os04g43880, LOC_Os12g07860, LOC_Os03g22490, LOC_Os03g27960, LOC_Os08g38450, LOC_Os10g41360, LOC_Os04g24170, LOC_Os04g29380, LOC_Os04g11590,
LOC_Os05g26780, LOC_Os04g43030, LOC_Os07g14530, LOC_Os04g04290, LOC_Os11g48100, LOC_Os10g20530, LOC_Os11g14810, LOC_Os09g10250, LOC_Os10g04600, LOC_Os08g05900, LOC_Os10g08180, LOC_Os07g41660, LOC_Os10g37760, LOC_Os06g34870, LOC_Os06g07270, LOC_Os05g46450, LOC_Os12g42150, LOC_Os06g36400, LOC_Os12g39340, LOC_Os08g28200, LOC_Os12g32060, LOC_Os09g12820, LOC_Os11g44930, LOC_Os05g44922, LOC_Os07g02470,
LOC_Os01g62370, LOC_Os03g55330, LOC_Os01g33630, LOC_Os07g40340, LOC_Os02g27740, LOC_Os01g49110, LOC_Os05g36320, LOC_Os11g15320, LOC_Os01g16146, LOC_Os08g05560, LOC_Os05g46360, LOC_Os03g32642, LOC_Os01g32920, LOC_Os09g24520, LOC_Os10g08120, LOC_Os09g36460, LOC_Os04g23440, LOC_Os01g16750, LOC_Os01g19160, LOC_Os09g14450, LOC_Os03g52280, LOC_Os04g50130, LOC_Os01g36130, LOC_Os02g09510, LOC_Os10g20510,
LOC_Os05g08950, LOC_Os06g48720, LOC_Os12g25700, LOC_Os01g58850, LOC_Os05g20810, LOC_Os02g39790, LOC_Os04g29080, LOC_Os04g15550, LOC_Os03g33690, LOC_Os09g34214, LOC_Os01g22640, LOC_Os11g03900, LOC_Os03g55090, LOC_Os05g15070, LOC_Os01g54000, LOC_Os12g12630, LOC_Os08g12630, LOC_Os03g47686, LOC_Os02g50720, LOC_Os12g41500, LOC_Os04g03200, LOC_Os06g16440, LOC_Os05g49350, LOC_Os11g34230, LOC_Os09g24500,
LOC_Os01g13630, LOC_Os11g15590, LOC_Os11g05460, LOC_Os08g33540, LOC_Os06g07969, LOC_Os02g03810, LOC_Os07g49250, LOC_Os02g06570, LOC_Os04g25060, LOC_Os07g32950, LOC_Os05g34970, LOC_Os01g36100, LOC_Os03g02980, LOC_Os01g37720, LOC_Os02g36570, LOC_Os06g35470, LOC_Os03g47030, LOC_Os10g42540, LOC_Os09g32320, LOC_Os03g36770, LOC_Os01g64720, LOC_Os04g47700, LOC_Os11g43760, LOC_Os12g32080, LOC_Os05g33060,
LOC_Os01g09060, LOC_Os11g14780, LOC_Os11g44510, LOC_Os09g07300, LOC_Os02g35170, LOC_Os12g24650, LOC_Os01g12700, LOC_Os09g33480, LOC_Os02g28920, LOC_Os08g15430, LOC_Os04g28250, LOC_Os12g05620, LOC_Os04g54330, LOC_Os11g38130, LOC_Os11g06680, LOC_Os10g33290, LOC_Os01g72820, LOC_Os06g42790, LOC_Os03g45670, LOC_Os08g44015, LOC_Os03g03130, LOC_Os02g01340, LOC_Os06g42630, LOC_Os06g42060, LOC_Os12g11730,
LOC_Os01g29690, LOC_Os01g03429, LOC_Os01g29390, LOC_Os04g25080, LOC_Os03g60910, LOC_Os06g41610, LOC_Os07g03760, LOC_Os01g43060, LOC_Os04g31804, LOC_Os03g56260, LOC_Os11g19850, LOC_Os10g07114, LOC_Os03g53800, LOC_Os10g06770, LOC_Os06g35790, LOC_Os01g43370, LOC_Os11g29670, LOC_Os08g31430, LOC_Os03g04040, LOC_Os08g07450, LOC_Os10g39430, LOC_Os08g05420, LOC_Os07g03780, LOC_Os03g51170, LOC_Os06g49090,
LOC_Os03g59030, LOC_Os05g37580, LOC_Os08g34310, LOC_Os09g12900, LOC_Os05g05500, LOC_Os08g17350, LOC_Os07g40130, LOC_Os05g33070, LOC_Os03g15750, LOC_Os08g42760, LOC_Os01g36120, LOC_Os03g28175, LOC_Os07g45840, LOC_Os04g04790, LOC_Os08g13240, LOC_Os10g27330, LOC_Os03g59060, LOC_Os02g27920, LOC_Os10g36760, LOC_Os09g08150, LOC_Os12g06060, LOC_Os03g46490, LOC_Os05g33670, LOC_Os02g11920, LOC_Os02g32310,
LOC_Os11g42130, LOC_Os03g42040, LOC_Os04g50208, LOC_Os06g37430, LOC_Os02g12850, LOC_Os04g02840, LOC_Os02g46380, LOC_Os05g31380, LOC_Os03g06800, LOC_Os05g24090, LOC_Os03g40170, LOC_Os01g44110, LOC_Os02g08060, LOC_Os04g18740, LOC_Os07g22460, LOC_Os02g35650, LOC_Os07g36130, LOC_Os05g12808, LOC_Os09g08350, LOC_Os05g30010, LOC_Os04g28440, LOC_Os02g20870, LOC_Os03g30550, LOC_Os11g47250, LOC_Os05g50700,
LOC_Os06g09400, LOC_Os11g28820, LOC_Os07g32440, LOC_Os08g40030, LOC_Os05g15700, LOC_Os01g42490, LOC_Os06g03970, LOC_Os05g05570, LOC_Os02g33560, LOC_Os11g05240, LOC_Os04g26220, LOC_Os04g05820, LOC_Os11g08780, LOC_Os02g49680, LOC_Os05g37340, LOC_Os01g07340, LOC_Os11g10940, LOC_Os10g12160, LOC_Os12g29430, LOC_Os05g08710, LOC_Os03g37440, LOC_Os01g14440, LOC_Os05g04830, LOC_Os06g13780, LOC_Os03g49680,
LOC_Os04g38630, LOC_Os07g18790, LOC_Os08g35730, LOC_Os09g28410, LOC_Os07g42880, LOC_Os10g30420, LOC_Os03g55200, LOC_Os05g09660, LOC_Os08g43310, LOC_Os04g29410, LOC_Os08g03002, LOC_Os01g49070, LOC_Os02g21180, LOC_Os07g17390, LOC_Os08g25060, LOC_Os10g06580, LOC_Os06g06650, LOC_Os07g27110, LOC_Os03g38500, LOC_Os02g12630, LOC_Os04g15890, LOC_Os12g02094, LOC_Os06g14260, LOC_Os01g43390, LOC_Os01g03820,
LOC_Os11g29250, LOC_Os07g36200, LOC_Os06g12530, LOC_Os10g01450, LOC_Os02g13290, LOC_Os05g48870, LOC_Os08g29390, LOC_Os08g11510, LOC_Os08g22600, LOC_Os04g30880, ChrUn.fgenesh.gene.96, LOC_Os03g49220, LOC_Os06g20760, LOC_Os12g02520, LOC_Os11g34560, LOC_Os02g19340, LOC_Os01g11780, LOC_Os12g42000, LOC_Os11g36740, LOC_Os02g35890, LOC_Os04g33080, LOC_Os09g26280, LOC_Os10g38760, LOC_Os09g09310, LOC_Os08g41910,
LOC_Os11g27390, LOC_Os10g31300, LOC_Os04g26010, LOC_Os11g33200, LOC_Os09g25310, LOC_Os12g31520, LOC_Os08g33880, LOC_Os06g11308, LOC_Os01g28650, LOC_Os07g13430, LOC_Os02g04260, LOC_Os12g06570, LOC_Os05g01590, LOC_Os04g51650, LOC_Os06g37460, LOC_Os06g17090, LOC_Os02g43490, LOC_Os07g41960, LOC_Os09g24670, LOC_Os05g06150, LOC_Os11g34420, LOC_Os10g41940, LOC_Os06g42900, LOC_Os06g08810, LOC_Os12g30020,
LOC_Os06g18680, LOC_Os02g58220, LOC_Os08g34160, LOC_Os06g10280, LOC_Os12g39250, LOC_Os05g02300, LOC_Os01g22600, LOC_Os05g01210, LOC_Os11g44390, LOC_Os07g30480, LOC_Os07g02110, LOC_Os09g16480, LOC_Os12g11670, LOC_Os01g66560, LOC_Os04g26520, LOC_Os08g28870, LOC_Os01g59090, LOC_Os05g39160, LOC_Os01g13680, LOC_Os03g45440, LOC_Os07g18100, LOC_Os10g28550, LOC_Os12g38860, LOC_Os02g56090, LOC_Os04g44180,
LOC_Os09g21820, LOC_Os03g05630, LOC_Os03g18520, LOC_Os08g13980, LOC_Os05g11180, LOC_Os09g23894, LOC_Os07g14680, LOC_Os09g02420, LOC_Os02g55050, LOC_Os05g24670, LOC_Os07g33060, LOC_Os07g08320, LOC_Os09g32930, LOC_Os09g30330, LOC_Os01g47630, LOC_Os08g05010, LOC_Os05g38670, LOC_Os09g37580, LOC_Os02g35110, LOC_Os08g43500, LOC_Os03g56800, LOC_Os07g43820, LOC_Os02g03820, LOC_Os11g13840, LOC_Os01g08050,
LOC_Os07g26450, LOC_Os08g08080, LOC_Os04g34170, LOC_Os05g26120, LOC_Os01g06030, LOC_Os05g07840, LOC_Os01g61220, LOC_Os05g49030, LOC_Os09g28270, LOC_Os05g32470, LOC_Os05g35800, LOC_Os09g36710, LOC_Os09g14050, LOC_Os02g01940, LOC_Os04g29770, LOC_Os09g32500, LOC_Os04g31690, LOC_Os03g16480, LOC_Os05g47970, LOC_Os12g42044, LOC_Os07g32670, LOC_Os10g20060, LOC_Os04g33120, LOC_Os02g10260, LOC_Os06g19730,
LOC_Os04g25100, LOC_Os06g41270, LOC_Os12g15790, LOC_Os04g17590, LOC_Os02g39650, LOC_Os10g05590, LOC_Os05g47940, LOC_Os02g10614, LOC_Os09g16140, LOC_Os12g22970, LOC_Os12g15250, LOC_Os03g50610, LOC_Os02g40860, LOC_Os01g60660, LOC_Os04g32710, LOC_Os05g23180, LOC_Os07g17070, LOC_Os05g28720, LOC_Os12g32170, LOC_Os10g40210, LOC_Os12g26090, LOC_Os02g18620, LOC_Os03g24200, LOC_Os02g29600, LOC_Os08g02600,
LOC_Os06g09550, LOC_Os07g38220, LOC_Os01g16000, LOC_Os07g35030, LOC_Os02g29180, LOC_Os12g30500, LOC_Os11g01410, LOC_Os10g22760, LOC_Os12g06800, LOC_Os12g41570, LOC_Os03g03390, LOC_Os11g13800, LOC_Os08g32940, LOC_Os03g17920, LOC_Os07g03499, LOC_Os04g31950, LOC_Os10g28770, LOC_Os09g01360, LOC_Os10g32970, LOC_Os10g08940, LOC_Os11g34750, LOC_Os07g25280, LOC_Os10g05430, LOC_Os04g24140, LOC_Os09g25550,
LOC_Os02g20500, LOC_Os08g04260, LOC_Os09g38370, LOC_Os09g22500, LOC_Os02g38550, LOC_Os01g16670, LOC_Os01g22390, LOC_Os12g32530, LOC_Os05g02730, LOC_Os08g25100, LOC_Os04g41930, LOC_Os01g55060, LOC_Os12g40780, LOC_Os04g42700, LOC_Os10g30590, LOC_Os05g09630, LOC_Os05g34130, LOC_Os12g22680, LOC_Os02g35840, LOC_Os04g50660, LOC_Os05g28290, LOC_Os01g25650, LOC_Os01g01570, LOC_Os10g33770, LOC_Os04g52850,
LOC_Os05g38890, LOC_Os02g07090, LOC_Os02g21090, LOC_Os09g32050, LOC_Os08g03990, LOC_Os03g23020, LOC_Os05g44940, LOC_Os08g01440, LOC_Os01g55290, LOC_Os09g34860, LOC_Os06g46780, LOC_Os10g24850, LOC_Os10g30960, LOC_Os03g32070, LOC_Os01g14830, LOC_Os03g52930, LOC_Os01g47910, LOC_Os11g34460, LOC_Os01g61170, LOC_Os10g20700, LOC_Os05g31785, LOC_Os11g20310, LOC_Os08g23790, LOC_Os09g38600, LOC_Os06g49290,
LOC_Os07g39770, LOC_Os07g07194, LOC_Os09g25950, LOC_Os12g11950, LOC_Os02g17460, LOC_Os03g31210, LOC_Os07g30380, LOC_Os04g49080, LOC_Os05g37530, LOC_Os09g16990, LOC_Os09g15590, LOC_Os10g39140, LOC_Os07g25410, LOC_Os01g23460, LOC_Os11g22050, LOC_Os12g42840, LOC_Os07g11980, LOC_Os07g35220, LOC_Os07g09470, LOC_Os02g39340, LOC_Os06g42710, LOC_Os04g45340, LOC_Os07g16150, LOC_Os11g35762, LOC_Os01g16230,
LOC_Os10g40220, LOC_Os11g38620, LOC_Os02g04600, LOC_Os06g42730, LOC_Os02g10990, LOC_Os01g56670, LOC_Os04g06170, LOC_Os01g01860, LOC_Os05g45590, LOC_Os09g10950, LOC_Os10g08750, LOC_Os08g13060, LOC_Os05g44750, LOC_Os04g48480, LOC_Os10g01880, LOC_Os04g21840, LOC_Os03g26500, LOC_Os12g07510, LOC_Os01g73380, LOC_Os03g41419, LOC_Os08g16420, LOC_Os05g33680, LOC_Os11g44530, LOC_Os10g21890, LOC_Os04g33470,
LOC_Os05g32420, LOC_Os02g11030, LOC_Os03g52290, LOC_Os04g22820, LOC_Os02g03330, LOC_Os07g27480, LOC_Os08g04280, LOC_Os08g15170, LOC_Os08g30850, LOC_Os06g19854, LOC_Os09g25314, LOC_Os03g27400, LOC_Os09g25910, LOC_Os12g11620, LOC_Os05g02190, LOC_Os06g21430, LOC_Os03g61470, LOC_Os05g44220, LOC_Os05g17050, LOC_Os11g35810, LOC_Os02g03340, LOC_Os07g41380, LOC_Os12g25870, LOC_Os04g40120, LOC_Os09g20940,
LOC_Os04g31000, LOC_Os11g40350, LOC_Os05g43360, LOC_Os11g45420, LOC_Os02g52220, LOC_Os01g41020, LOC_Os07g10220, LOC_Os10g43060, LOC_Os04g36640, LOC_Os06g36060, LOC_Os07g24170, LOC_Os03g27280, LOC_Os10g42270, LOC_Os12g30620, LOC_Os01g22630, LOC_Os02g24134, LOC_Os06g14580, LOC_Os03g07890, LOC_Os09g08379, LOC_Os10g38950, LOC_Os06g39450, LOC_Os02g01720, LOC_Os11g31630, LOC_Os11g08980, LOC_Os04g37740,
LOC_Os10g36250, LOC_Os02g51100, LOC_Os12g29750, LOC_Os12g34840, LOC_Os08g01930, LOC_Os11g25990, LOC_Os08g30830, LOC_Os01g03660, LOC_Os04g09360, LOC_Os08g32770, LOC_Os03g22610, LOC_Os04g07090, LOC_Os06g20160, LOC_Os07g11010, LOC_Os03g04070, LOC_Os05g02560, LOC_Os11g24420, LOC_Os04g20270, LOC_Os04g17280, LOC_Os03g28969, LOC_Os04g42451, LOC_Os12g35180, LOC_Os12g14490, LOC_Os01g71660, LOC_Os07g12370,
LOC_Os01g72270, LOC_Os02g24090, LOC_Os12g32960, LOC_Os04g02730, LOC_Os03g12320, LOC_Os05g36000, LOC_Os01g10300, LOC_Os10g21550, LOC_Os03g13480, LOC_Os06g13070, LOC_Os12g04130, LOC_Os12g43060, LOC_Os07g01200, LOC_Os07g09060, LOC_Os06g47010, LOC_Os10g02920, LOC_Os11g27799, LOC_Os07g28230, LOC_Os12g28620, LOC_Os03g46440, LOC_Os06g40060, LOC_Os09g21540, LOC_Os03g22430, LOC_Os10g24090, LOC_Os07g38510,
LOC_Os05g39960, LOC_Os01g58470, LOC_Os06g18950, LOC_Os04g30480, LOC_Os02g15370, LOC_Os09g30466, LOC_Os01g67360, LOC_Os04g31230, LOC_Os11g24310, LOC_Os03g56080, LOC_Os08g41430, LOC_Os12g39080, LOC_Os10g02340, LOC_Os11g04260, LOC_Os01g10260, LOC_Os12g22900, LOC_Os02g36000, LOC_Os09g37760, LOC_Os03g42190, LOC_Os03g22310, LOC_Os05g02240, LOC_Os01g01115, LOC_Os05g07720, LOC_Os05g48290, LOC_Os01g25210,
LOC_Os02g39530, LOC_Os09g02870, LOC_Os05g22880, LOC_Os04g46610, LOC_Os05g16664, LOC_Os04g06640, LOC_Os09g15810, LOC_Os11g33100, LOC_Os06g01170, LOC_Os01g48060, LOC_Os02g32860, LOC_Os12g21734, LOC_Os02g27380, LOC_Os02g56360, LOC_Os12g30560, LOC_Os01g31780, LOC_Os05g45040, LOC_Os01g51170, LOC_Os08g14170, LOC_Os05g01840, LOC_Os04g56610, LOC_Os02g10680, LOC_Os07g09640, LOC_Os02g04010, LOC_Os07g44560,
LOC_Os05g14710, LOC_Os02g02900, LOC_Os11g16450, LOC_Os03g21810, LOC_Os05g15170, LOC_Os09g29150, LOC_Os08g40410, LOC_Os02g12460, LOC_Os03g30750, LOC_Os05g27700, LOC_Os08g37750, LOC_Os06g39560, LOC_Os10g34470, LOC_Os05g20440, LOC_Os07g37430, LOC_Os01g12670, LOC_Os02g32570, LOC_Os12g13150, LOC_Os01g37310, LOC_Os01g55730, LOC_Os12g20050, LOC_Os05g07190, LOC_Os02g01470, LOC_Os04g10650, LOC_Os10g03550,
LOC_Os06g37800, LOC_Os03g14820, LOC_Os05g02050, LOC_Os10g29460, LOC_Os05g28190, LOC_Os12g40500, LOC_Os05g03000, LOC_Os07g01130, LOC_Os11g20260, LOC_Os02g27300, LOC_Os03g55960, LOC_Os08g27070, LOC_Os04g26620, LOC_Os03g26760, LOC_Os12g14764, LOC_Os01g43372, LOC_Os01g64510, LOC_Os07g16280, LOC_Os02g29970, LOC_Os03g53720, LOC_Os07g02260, LOC_Os01g41290, LOC_Os09g32080, LOC_Os12g43000, LOC_Os01g14070,
LOC_Os07g42632, LOC_Os09g16120, LOC_Os04g32320, LOC_Os01g17020, LOC_Os01g68420, LOC_Os09g36310, LOC_Os06g28230, LOC_Os01g68230, LOC_Os08g14650, LOC_Os09g30000, LOC_Os11g39810, LOC_Os11g18280, LOC_Os09g28019, LOC_Os12g43730, LOC_Os02g38140, LOC_Os02g01710, LOC_Os04g02400, LOC_Os02g14059, LOC_Os01g11000, LOC_Os10g28170, LOC_Os08g10470, LOC_Os12g36930, LOC_Os03g14349, LOC_Os01g48950, LOC_Os07g42895,
LOC_Os01g19150, ChrUn.fgenesh.gene.46, LOC_Os01g54450, LOC_Os08g18894, LOC_Os10g09900, LOC_Os01g10420, LOC_Os06g21090, LOC_Os10g33820, LOC_Os03g36419, LOC_Os03g31090, LOC_Os04g14750, LOC_Os01g08464, LOC_Os01g48070, LOC_Os02g09500, LOC_Os09g36160, LOC_Os03g11270, LOC_Os11g17040, LOC_Os09g11800, LOC_Os11g37510, LOC_Os05g38040, LOC_Os02g06560, LOC_Os01g59390, LOC_Os04g33510, LOC_Os06g34730, LOC_Os08g37250,
LOC_Os04g43610, LOC_Os01g01930, LOC_Os07g38370, LOC_Os08g42530, LOC_Os10g11220, LOC_Os07g16960, LOC_Os01g09660, LOC_Os04g04870, LOC_Os02g07060, LOC_Os11g13680, LOC_Os12g32374, LOC_Os06g19980, LOC_Os04g56050, LOC_Os12g26350, LOC_Os10g10080, LOC_Os02g52460, LOC_Os02g21685, LOC_Os06g19590, LOC_Os10g29720, LOC_Os02g02270, LOC_Os12g02770, LOC_Os12g19660, LOC_Os12g18160, LOC_Os04g52260, LOC_Os07g15190,
LOC_Os08g13300, LOC_Os03g02890, LOC_Os08g35960, LOC_Os12g31440, LOC_Os06g46000, LOC_Os12g11280, LOC_Os06g29844, LOC_Os08g25430, LOC_Os09g19870, LOC_Os06g12160, LOC_Os07g35190, LOC_Os03g24860, LOC_Os01g18530, LOC_Os07g10400, LOC_Os07g08790, LOC_Os02g12570, LOC_Os07g14810, LOC_Os08g31460, LOC_Os10g25430, LOC_Os07g17180, LOC_Os01g17300, LOC_Os06g37300, LOC_Os04g57200, LOC_Os05g41100, LOC_Os10g29570,
LOC_Os04g34670, LOC_Os04g42830, LOC_Os04g58780, LOC_Os01g20770, LOC_Os04g49110, LOC_Os02g31330, LOC_Os06g33080, LOC_Os07g10590, LOC_Os03g01060, LOC_Os01g08580, LOC_Os08g04830, LOC_Os10g34750, LOC_Os02g29570, LOC_Os03g60630, LOC_Os07g38100, LOC_Os12g02050, LOC_Os09g11830, LOC_Os12g16610, LOC_Os09g32274, LOC_Os02g40150, LOC_Os04g36730, LOC_Os02g13080, LOC_Os11g47950, LOC_Os02g35160, LOC_Os03g57740,
LOC_Os05g50050, LOC_Os01g07930, LOC_Os06g21640, LOC_Os03g26210, LOC_Os09g12950, LOC_Os03g12400, LOC_Os10g25600, LOC_Os04g57920, LOC_Os03g24610, LOC_Os08g37140, LOC_Os06g32360, LOC_Os01g05180, LOC_Os03g53220, LOC_Os07g14630, LOC_Os07g35760, LOC_Os12g26000, LOC_Os10g40600, LOC_Os05g18650, LOC_Os01g07640, LOC_Os02g53440, LOC_Os02g57870, LOC_Os04g26730, LOC_Os10g40584, LOC_Os07g33370, LOC_Os03g53350,
LOC_Os06g48520, LOC_Os12g06910, LOC_Os11g02490, LOC_Os05g04160, LOC_Os06g36360, LOC_Os10g26750, LOC_Os09g08470, LOC_Os03g52700, LOC_Os11g30690, LOC_Os05g01870, LOC_Os01g06370, LOC_Os03g13770, LOC_Os03g44230, LOC_Os06g50040, LOC_Os02g55910, LOC_Os02g18380, LOC_Os06g49150, LOC_Os06g08900, LOC_Os09g06880, LOC_Os01g23660, LOC_Os09g25460, LOC_Os08g35240, LOC_Os05g38720, LOC_Os03g22190, LOC_Os01g38550,
LOC_Os03g27310, LOC_Os02g46200, LOC_Os11g45720, LOC_Os09g21590, LOC_Os03g29180, LOC_Os07g32260, LOC_Os01g26090, LOC_Os11g34240, LOC_Os08g32420, LOC_Os03g31370, LOC_Os10g36090, LOC_Os10g30460, LOC_Os01g43200, LOC_Os04g53030, LOC_Os07g12340, LOC_Os02g26100, LOC_Os07g44990, LOC_Os03g46350, LOC_Os01g39760, LOC_Os11g01520, LOC_Os06g05540, LOC_Os01g59110, LOC_Os02g12820, LOC_Os03g48600, LOC_Os09g09030,
LOC_Os02g05050, LOC_Os08g22930, LOC_Os09g21030, LOC_Os01g67910, LOC_Os12g42090, LOC_Os05g40820, LOC_Os03g37520, LOC_Os10g07340, LOC_Os06g37700, LOC_Os01g36840, LOC_Os07g39560, LOC_Os10g25980, LOC_Os11g06950, LOC_Os02g10670, LOC_Os10g02050, LOC_Os08g44380, LOC_Os09g33770, LOC_Os08g12080, LOC_Os07g08040, LOC_Os02g41490, LOC_Os09g10630, LOC_Os07g43850, LOC_Os09g07770, LOC_Os08g21890, LOC_Os11g17790,
LOC_Os07g12430, LOC_Os01g40499, LOC_Os02g36540, LOC_Os04g34930, LOC_Os01g47690, LOC_Os06g49980, LOC_Os05g17849, LOC_Os12g39370, LOC_Os01g14220, LOC_Os05g36130, LOC_Os04g38042, LOC_Os06g48220, LOC_Os03g01720, LOC_Os12g25540, LOC_Os08g36700, LOC_Os03g44990, LOC_Os02g58210, LOC_Os09g26060, LOC_Os04g44060, LOC_Os07g32420, LOC_Os01g07080, LOC_Os02g47620, LOC_Os08g01040, LOC_Os02g07350, LOC_Os11g30640,
LOC_Os01g42600, LOC_Os03g57530, LOC_Os10g36980, LOC_Os03g53260, LOC_Os02g06700, LOC_Os08g29310, LOC_Os03g42870, LOC_Os07g39114, LOC_Os12g09070, LOC_Os02g47870, LOC_Os01g09160, LOC_Os11g12610, LOC_Os07g43560, LOC_Os01g61540, LOC_Os10g05000, LOC_Os02g09810, LOC_Os08g05470, LOC_Os11g05110, LOC_Os01g12381, LOC_Os11g39120, LOC_Os09g23170, LOC_Os09g03480, LOC_Os06g37340, LOC_Os08g16950, LOC_Os01g16330,
LOC_Os05g37590, LOC_Os03g16390, LOC_Os04g58530, LOC_Os01g56700, LOC_Os06g34350, LOC_Os02g46839, LOC_Os01g62680, LOC_Os02g17590, LOC_Os12g29660, LOC_Os01g60780, LOC_Os01g66240, LOC_Os02g06400, LOC_Os01g19490, LOC_Os02g18660, LOC_Os08g14020, LOC_Os11g05570, LOC_Os01g73440, LOC_Os10g07290, LOC_Os01g03770, LOC_Os06g33250, LOC_Os03g19500, LOC_Os04g30410, LOC_Os06g50110, LOC_Os08g44220, LOC_Os01g47360,
LOC_Os12g38360, LOC_Os08g37270, LOC_Os06g07110, LOC_Os04g21130, LOC_Os04g47830, LOC_Os07g05145, LOC_Os11g35490, LOC_Os03g08660, LOC_Os01g05200, LOC_Os03g54084, LOC_Os04g32900, LOC_Os02g50940, LOC_Os11g14950, LOC_Os05g32390, LOC_Os04g02140, LOC_Os12g38820, LOC_Os05g22830, LOC_Os06g47570, LOC_Os11g27980, LOC_Os12g17250, LOC_Os12g18750, LOC_Os11g35340, LOC_Os09g27070, LOC_Os01g42909, LOC_Os11g06320,
LOC_Os01g01369, LOC_Os02g09650, LOC_Os04g40500, LOC_Os10g20870, LOC_Os02g54670, LOC_Os07g29380, LOC_Os12g26420, LOC_Os11g04960, LOC_Os10g22150, LOC_Os03g55100, LOC_Os09g29940, LOC_Os05g50240, LOC_Os04g51960, LOC_Os02g04430, LOC_Os02g03050, LOC_Os09g39590, LOC_Os03g11020, LOC_Os06g05350, LOC_Os03g15810, LOC_Os06g32220, LOC_Os02g35320, LOC_Os03g16824, LOC_Os03g39270, LOC_Os05g31530, LOC_Os10g30640,
LOC_Os03g63320, LOC_Os02g27200, LOC_Os12g32700, LOC_Os06g51200, LOC_Os09g30290, LOC_Os02g27560, LOC_Os01g54119, LOC_Os12g01610, LOC_Os12g24240, LOC_Os10g26340, LOC_Os02g21280, LOC_Os02g26730, LOC_Os10g11400, LOC_Os02g08330, LOC_Os02g36430, LOC_Os01g35184, LOC_Os03g61390, LOC_Os07g25220, LOC_Os09g02900, LOC_Os03g15390, LOC_Os11g26100, LOC_Os04g32190, LOC_Os12g10920, LOC_Os06g24630, LOC_Os05g41730,
LOC_Os03g51850, LOC_Os03g58050, LOC_Os04g40520, LOC_Os12g09260, LOC_Os12g07730, LOC_Os04g36020, LOC_Os01g31570, LOC_Os12g12060, LOC_Os04g42095, LOC_Os12g06930, LOC_Os10g34440, LOC_Os04g35270, LOC_Os04g02160, LOC_Os12g30630, LOC_Os03g18470, LOC_Os12g10170, LOC_Os12g12620, LOC_Os03g44840, LOC_Os09g31522, LOC_Os02g45950, LOC_Os12g19920, LOC_Os03g31044, LOC_Os03g59920, LOC_Os12g04790, LOC_Os06g40220,
LOC_Os02g30480, LOC_Os03g29750, LOC_Os06g32840, LOC_Os09g01730, LOC_Os11g36600, LOC_Os12g06670, LOC_Os02g51050, LOC_Os04g54420, LOC_Os03g43580, LOC_Os02g06330, LOC_Os06g04780, LOC_Os06g06230, LOC_Os06g22180, LOC_Os01g03630, LOC_Os02g22460, LOC_Os03g59160, LOC_Os08g45050, LOC_Os10g18099, LOC_Os03g13984, LOC_Os05g06670, LOC_Os06g48280, LOC_Os01g39100, LOC_Os12g31020, LOC_Os03g45160, LOC_Os02g18450,
LOC_Os03g61500, LOC_Os01g12460, LOC_Os07g40620, LOC_Os07g10540, LOC_Os11g12650, LOC_Os02g53470, LOC_Os04g28090, LOC_Os05g27749, LOC_Os02g34490, LOC_Os12g43580, LOC_Os12g14360, LOC_Os04g21100, LOC_Os03g22390, LOC_Os05g22630, LOC_Os04g48320, LOC_Os02g28600, LOC_Os06g23820, LOC_Os11g04954, LOC_Os05g26990, LOC_Os08g21660, LOC_Os11g25540, LOC_Os07g41330, LOC_Os03g37700, LOC_Os01g21940, LOC_Os01g48470,
LOC_Os02g51310, LOC_Os03g19930, LOC_Os07g33570, LOC_Os01g54540, LOC_Os05g02540, LOC_Os09g23850, LOC_Os04g49860, LOC_Os03g42720, LOC_Os09g33882, LOC_Os03g51390, LOC_Os08g38730, LOC_Os01g49150, LOC_Os01g73100, LOC_Os03g27110, LOC_Os08g31200, LOC_Os01g74620, LOC_Os05g38190, LOC_Os03g30790, LOC_Os05g31560, LOC_Os07g44830, LOC_Os05g10625, LOC_Os12g32230, LOC_Os12g38660, LOC_Os08g45070, LOC_Os06g21320,
LOC_Os05g15240, LOC_Os02g05710, LOC_Os11g39240, LOC_Os02g54710, LOC_Os02g06850, LOC_Os04g01280, LOC_Os08g02570, LOC_Os03g14910, LOC_Os11g06330, LOC_Os06g45970, LOC_Os04g17064, LOC_Os01g23010, LOC_Os12g33289, LOC_Os01g11600, LOC_Os01g04110, LOC_Os03g51510, LOC_Os03g63170, LOC_Os10g33450, LOC_Os03g31790, LOC_Os06g15640, LOC_Os07g44100, LOC_Os07g36020, LOC_Os07g15280, LOC_Os11g01420, LOC_Os08g01620,
LOC_Os04g24000, LOC_Os02g47744, LOC_Os11g22540, LOC_Os07g48070, LOC_Os07g24870, LOC_Os06g02490, LOC_Os04g11830, LOC_Os06g49620, LOC_Os01g42400, LOC_Os01g19200, LOC_Os01g45630, LOC_Os12g29230, LOC_Os12g04010, LOC_Os02g50770, LOC_Os07g18720, LOC_Os07g12740, LOC_Os01g12610, LOC_Os12g32730, LOC_Os08g42770, LOC_Os06g10460, LOC_Os02g25950, LOC_Os03g08370, LOC_Os09g35870, LOC_Os04g38540, LOC_Os03g36640,
LOC_Os11g16480, LOC_Os03g61960, LOC_Os09g01670, LOC_Os11g04750, LOC_Os05g18560, LOC_Os03g11360, LOC_Os01g45990, LOC_Os02g12100, LOC_Os01g51620, LOC_Os06g03130, LOC_Os04g35990, LOC_Os08g19000, LOC_Os12g10180, LOC_Os03g47090, LOC_Os06g51370, LOC_Os02g33920, LOC_Os03g62070, LOC_Os03g24460, LOC_Os07g36280, LOC_Os11g29170, LOC_Os02g34810, LOC_Os06g43950, LOC_Os04g28270, LOC_Os08g07000, LOC_Os02g35750,
LOC_Os11g14770, LOC_Os07g28190, LOC_Os07g35960, LOC_Os07g05920, LOC_Os02g48130, LOC_Os04g19310, LOC_Os07g02040, LOC_Os10g32680, LOC_Os10g34740, LOC_Os11g04200, LOC_Os06g11520, LOC_Os01g48170, LOC_Os02g26580, LOC_Os12g30990, LOC_Os08g21670, LOC_Os03g56610, LOC_Os01g35030, LOC_Os12g17010, LOC_Os03g58980, LOC_Os12g41930, LOC_Os05g38020, LOC_Os08g06240, LOC_Os01g51480, LOC_Os11g44780, LOC_Os02g44540,
LOC_Os02g36360, LOC_Os03g30590, LOC_Os07g02300, LOC_Os11g06670, LOC_Os08g17640, LOC_Os02g57670, LOC_Os08g36810, LOC_Os06g06330, LOC_Os08g13530, LOC_Os12g28520, LOC_Os12g41830, LOC_Os06g40500, LOC_Os07g04730, LOC_Os08g28180, LOC_Os01g61530, LOC_Os11g18610, LOC_Os07g41150, LOC_Os05g07290, LOC_Os06g37000, LOC_Os09g27120, LOC_Os03g57000, LOC_Os05g25520, LOC_Os10g28990, LOC_Os11g25750, LOC_Os04g24200,
LOC_Os04g57340, LOC_Os01g18410, LOC_Os02g43960, LOC_Os05g19710, LOC_Os01g42140, LOC_Os12g06090, LOC_Os03g03840, LOC_Os12g39630, LOC_Os01g10100, LOC_Os04g55980, LOC_Os11g04370, LOC_Os06g10560, LOC_Os01g24770, LOC_Os09g07730, LOC_Os01g59790, LOC_Os09g03980, LOC_Os06g06140, LOC_Os07g41560, LOC_Os12g08210, LOC_Os08g03200, LOC_Os08g37920, LOC_Os08g02210, LOC_Os10g30310, LOC_Os09g13680, LOC_Os08g15830,
LOC_Os05g24000, LOC_Os03g39602, LOC_Os12g44080, LOC_Os01g20860, LOC_Os04g31971, LOC_Os03g10200, LOC_Os03g49190, LOC_Os12g09290, LOC_Os09g22550, LOC_Os08g06830, LOC_Os06g44870, LOC_Os03g16250, LOC_Os05g17370, LOC_Os06g08250, LOC_Os02g49260, LOC_Os08g18110, LOC_Os03g48050, LOC_Os03g60780, LOC_Os07g05960, LOC_Os06g10810, LOC_Os02g16560, LOC_Os09g36040, LOC_Os01g20190, LOC_Os01g07160, LOC_Os04g52580,
LOC_Os10g30170, LOC_Os03g53470, LOC_Os08g34340, LOC_Os06g26020, LOC_Os07g22440, LOC_Os04g08160, LOC_Os09g39594, LOC_Os02g38930, LOC_Os02g09780, LOC_Os01g24210, LOC_Os03g21914, LOC_Os01g65840, LOC_Os04g53330, LOC_Os03g22950, LOC_Os08g41380, LOC_Os03g42230, LOC_Os01g10650, LOC_Os06g45570, LOC_Os12g24630, LOC_Os06g44760, LOC_Os03g01960, LOC_Os12g32250, LOC_Os06g40560, LOC_Os06g30880, LOC_Os11g41210,
LOC_Os12g17080, LOC_Os09g36930, LOC_Os03g19020, LOC_Os12g39770, LOC_Os06g10410, LOC_Os02g10710, LOC_Os03g19520, LOC_Os07g48690, LOC_Os04g04020, LOC_Os08g43040, LOC_Os03g01610, LOC_Os02g46540, LOC_Os06g01750, LOC_Os06g07280, LOC_Os01g54370, LOC_Os10g29810, LOC_Os10g41050, LOC_Os03g54170, LOC_Os03g55150, LOC_Os11g11050, LOC_Os01g02980, LOC_Os11g08500, LOC_Os12g34860, LOC_Os04g47950, LOC_Os06g37280,
LOC_Os06g27860, LOC_Os11g22390, LOC_Os01g14620, LOC_Os06g48850, LOC_Os07g07709, LOC_Os06g14040, LOC_Os02g32270, LOC_Os02g15594, LOC_Os07g41180, LOC_Os02g55410, LOC_Os01g60130, LOC_Os11g35110, LOC_Os12g41670, LOC_Os04g44660, LOC_Os09g25390, LOC_Os08g27940, LOC_Os05g06014, LOC_Os04g19830, LOC_Os06g32500, LOC_Os08g45140, LOC_Os08g03150, LOC_Os02g07480, LOC_Os10g12380, LOC_Os09g19760, LOC_Os07g06240,
LOC_Os02g25800, LOC_Os10g30750, LOC_Os06g38460, LOC_Os06g43160, LOC_Os03g10590, LOC_Os04g26420, LOC_Os10g21690, LOC_Os02g49110, LOC_Os06g51420, LOC_Os05g04215, LOC_Os04g40650, LOC_Os04g08320, LOC_Os11g12520, LOC_Os03g49450, LOC_Os12g04640, LOC_Os12g34360, LOC_Os02g22780, LOC_Os03g45910, LOC_Os04g13930, LOC_Os12g36020, LOC_Os10g35444, LOC_Os12g20360, LOC_Os06g28260, LOC_Os03g01430, LOC_Os05g03299,
LOC_Os09g10160, LOC_Os03g44560, LOC_Os01g62180, LOC_Os03g01140, LOC_Os04g58690, LOC_Os06g05750, LOC_Os02g35640, LOC_Os02g14480, LOC_Os12g08030, LOC_Os03g51490, LOC_Os03g37540, LOC_Os12g42180, LOC_Os02g36290, LOC_Os11g09670, LOC_Os12g12970, LOC_Os03g51000, LOC_Os03g39370, LOC_Os04g40880, LOC_Os02g16110, LOC_Os10g23840, LOC_Os07g44640, LOC_Os03g18190, LOC_Os01g51110, LOC_Os12g05580, LOC_Os07g37520,
LOC_Os09g21210, LOC_Os09g25700, LOC_Os04g52300, LOC_Os10g08740, LOC_Os01g62320, LOC_Os10g24400, LOC_Os03g17200, LOC_Os04g45040, LOC_Os11g30540, LOC_Os05g47890, LOC_Os03g25554, LOC_Os06g36910, LOC_Os02g43020, LOC_Os07g39380, LOC_Os02g47890, LOC_Os10g41420, LOC_Os05g38600, LOC_Os01g53830, LOC_Os01g60549, LOC_Os01g64190, LOC_Os02g04290, LOC_Os06g23750, LOC_Os01g13310, LOC_Os03g46530, LOC_Os04g38885
